Vitamin B6 metabolism in Klebsiella michiganensis 10 5242
Subsystem of AGORA2 Klebsiella michiganensis 10 5242, a genome-scale metabolic model of Klebsiella michiganensis 10 5242, version 2.01. It holds 13 reactions and 13 genes.
Reactions are grouped by the subsystem they have in other AGORA2 strains.

- D-Erythrose 4-phosphate + H2O + NAD+ <-> 4-Phospho-D-erythronate + 2 H+ + NADH in the cytoplasm. Erythrose 4-phosphate dehydrogenase (EC 1.2.1.72), encoded by Klebsiella_michiganensis_10_5242__.RAST.CDS.1447 or Klebsiella_michiganensis_10_5242__.RAST.CDS.1488 or Klebsiella_michiganensis_10_5242__.RAST.CDS.1212 or Klebsiella_michiganensis_10_5242__.RAST.CDS.3557. MetaNetX MNXR1822.
- 4-Phospho-D-erythronate + NAD+ <-> H+ + NADH + 2-Oxo-3-hydroxy-4-phosphobutanoate in the cytoplasm. Erythronate 4-phosphate (4per) dehydrogenase (EC 1.1.1.290), encoded by Klebsiella_michiganensis_10_5242__.RAST.CDS.2839. MetaNetX MNXR4160.
- L-glutamate + 2-Oxo-3-hydroxy-4-phosphobutanoate <-> 2-Oxoglutarate + O-Phospho-4-hydroxy-L-threonine in the cytoplasm. O-Phospho-4-hydroxy-L-threonine:2-oxoglutarate aminotransferase (EC 2.6.1.52), encoded by Klebsiella_michiganensis_10_5242__.RAST.CDS.882. MetaNetX MNXR32039.
- H2O + O-Phospho-4-hydroxy-L-threonine -> 4-Hydroxy-L-threonine + phosphate in the cytoplasm. 4-Hydroxy-L-threonine synthase (EC 4.2.3.1), encoded by Klebsiella_michiganensis_10_5242__.RAST.CDS.5166. MetaNetX MNXR239.
- NAD+ + O-Phospho-4-hydroxy-L-threonine <-> 2-Amino-3-oxo-4-phosphonooxybutyrate + H+ + NADH in the cytoplasm. NAD-dependent threonine 4-phosphate dehydrogenase (EC 1.1.1.262), encoded by Klebsiella_michiganensis_10_5242__.RAST.CDS.5308 or Klebsiella_michiganensis_10_5242__.RAST.CDS.5226. MetaNetX MNXR85368.
- 3-Amino-2-oxopropyl phosphate + 1-deoxy-D-xylulose 5-phosphate -> 2 H2O + H+ + Pyridoxine 5-phosphate + phosphate in the cytoplasm. pyridoxine 5-phosphate synthase (EC 2.6.99.2), encoded by Klebsiella_michiganensis_10_5242__.RAST.CDS.3049. MetaNetX MNXR8716.
- O2 + Pyridoxine 5-phosphate -> Hydrogen peroxide + Pyridoxal 5-phosphate in the cytoplasm. Pyridoxine 5-Phosphate Oxidase (EC 1.4.3.5), encoded by Klebsiella_michiganensis_10_5242__.RAST.CDS.1987. MetaNetX MNXR4138.
- NAD+ + Pyridoxine 5-phosphate -> H+ + NADH + Pyridoxal 5-phosphate in the cytoplasm. pyridoxine 5-phosphate oxidase (anaerboic (EC 1.4.3.5), no gene assigned.
- Glyceraldehyde 3-phosphate + L-glutamine + D-ribulose 5-phosphate(2-) -> L-glutamate + 3 H2O + H+ + phosphate + Pyridoxal 5-phosphate in the cytoplasm. Pyridoxine biosynthesis glutamine amidotransferase (EC 2.4.2.-), no gene assigned. MetaNetX MNXR79873.
- ATP + Pyridoxamine -> ADP + H+ + Pyridoxamine 5-phosphate in the cytoplasm. Pyridoxamine Kinase (EC 2.7.1.35), encoded by Klebsiella_michiganensis_10_5242__.RAST.CDS.2896 or Klebsiella_michiganensis_10_5242__.RAST.CDS.1985. Rhea 25107; KEGG R02493; MetaNetX MNXR103357.
- H2O + O2 + Pyridoxamine 5-phosphate -> Hydrogen peroxide + Ammonium + Pyridoxal 5-phosphate in the cytoplasm. Pyridoxamine 5-Phosphate Oxidase (EC 1.4.3.5), encoded by Klebsiella_michiganensis_10_5242__.RAST.CDS.1987. MetaNetX MNXR84084.
- ATP + Pyridoxal -> ADP + H+ + Pyridoxal 5-phosphate in the cytoplasm. Pyridoxal Kinase (EC 2.7.1.35), encoded by Klebsiella_michiganensis_10_5242__.RAST.CDS.1985 or Klebsiella_michiganensis_10_5242__.RAST.CDS.2896. Rhea 10227; KEGG R00174; MetaNetX MNXR103361.
- ATP + Pyridoxine -> ADP + H+ + Pyridoxine 5-phosphate in the cytoplasm. Pyridoxine Kinase (EC 2.7.1.35), encoded by Klebsiella_michiganensis_10_5242__.RAST.CDS.1985 or Klebsiella_michiganensis_10_5242__.RAST.CDS.2896. Rhea 25111; KEGG R01909; MetaNetX MNXR103362.

Genes: Klebsiella_michiganensis_10_5242__.RAST.CDS.5166, Klebsiella_michiganensis_10_5242__.RAST.CDS.1447, Klebsiella_michiganensis_10_5242__.RAST.CDS.1488, Klebsiella_michiganensis_10_5242__.RAST.CDS.1212, Klebsiella_michiganensis_10_5242__.RAST.CDS.3557, Klebsiella_michiganensis_10_5242__.RAST.CDS.882, Klebsiella_michiganensis_10_5242__.RAST.CDS.1987, Klebsiella_michiganensis_10_5242__.RAST.CDS.3049, Klebsiella_michiganensis_10_5242__.RAST.CDS.2839, Klebsiella_michiganensis_10_5242__.RAST.CDS.5308, Klebsiella_michiganensis_10_5242__.RAST.CDS.5226, Klebsiella_michiganensis_10_5242__.RAST.CDS.2896, Klebsiella_michiganensis_10_5242__.RAST.CDS.1985